# Arginine biosynthesis - Pseudooceanicola spongiae
KEGG pathway pshq00220
Organism: Pseudooceanicola spongiae (Prokaryotes > Bacteria > Alphaproteobacteria > Pseudooceanicola)
Derived from the reference map by orthology, which does not show that the pathway is active here.
Class: Metabolism > Amino acid metabolism

Ornithine biosynthesis, glutamate => ornithine (module M00028, complete in this genome):
1) L-Glutamate => N-Acetyl-L-glutamate. Acetyl-CoA + L-Glutamate <=> CoA + N-Acetyl-L-glutamate (R00259, EC 2.3.1.1). Catalysed by glutamate N-acetyltransferase / amino-acid N-acetyltransferase: argJ (F3W81_15335).
2) N-Acetyl-L-glutamate => N-Acetyl-L-glutamate 5-phosphate. ATP + N-Acetyl-L-glutamate <=> ADP + N-Acetyl-L-glutamate 5-phosphate (R02649, EC 2.7.2.8). Catalysed by acetylglutamate kinase: argB (F3W81_19825).
3) N-Acetyl-L-glutamate 5-phosphate => N-Acetyl-L-glutamate 5-semialdehyde. N-Acetyl-L-glutamate 5-semialdehyde + Orthophosphate + NADP+ <=> N-Acetyl-L-glutamate 5-phosphate + NADPH + H+ (R03443, EC 1.2.1.38). Catalysed by N-acetyl-gamma-glutamyl-phosphate reductase: F3W81_02855.
4) N-Acetyl-L-glutamate 5-semialdehyde => N-Acetylornithine. N-Acetylornithine + 2-Oxoglutarate <=> N-Acetyl-L-glutamate 5-semialdehyde + L-Glutamate (R02283, EC 2.6.1.11). Catalysed by acetylornithine/N-succinyldiaminopimelate aminotransferase: F3W81_18220.
5) N-Acetylornithine => L-Ornithine. N-Acetylornithine + H2O <=> Acetate + L-Ornithine (R00669, EC 3.5.1.16). Catalysed by acetylornithine deacetylase: argE (F3W81_04275), argE (F3W81_07450), argE (F3W81_14880). Alternatively: N-Acetylornithine + L-Glutamate <=> L-Ornithine + N-Acetyl-L-glutamate (R02282, EC 2.3.1.35). Catalysed by glutamate N-acetyltransferase / amino-acid N-acetyltransferase: argJ.

Arginine biosynthesis, ornithine => arginine (module M00844, complete in this genome):
1) Carbamoyl phosphate + L-Ornithine => L-Citrulline. Carbamoyl phosphate + L-Ornithine <=> Orthophosphate + L-Citrulline (R01398, EC 2.1.3.3). Catalysed by ornithine carbamoyltransferase: argF (F3W81_17725), argF (F3W81_18215).
2) L-Citrulline + L-Aspartate => N-(L-Arginino)succinate. ATP + L-Citrulline + L-Aspartate <=> AMP + Diphosphate + N-(L-Arginino)succinate (R01954, EC 6.3.4.5). Catalysed by argininosuccinate synthase: F3W81_15200.
3) N-(L-Arginino)succinate => L-Arginine + Fumarate. N-(L-Arginino)succinate <=> Fumarate + L-Arginine (R01086, EC 4.3.2.1). Catalysed by argininosuccinate lyase: argH (F3W81_20160).

Ornithine-ammonia cycle (module M00978, partly present):
1) Ammonia => L-Glutamine. ATP + L-Glutamate + Ammonia <=> ADP + Orthophosphate + L-Glutamine (R00253, EC 6.3.1.2). Catalysed by glutamine synthetase: glnA (F3W81_02170), F3W81_08680, F3W81_08690, F3W81_18445.
2) L-Glutamine => Carbamoyl phosphate. 2 ATP + L-Glutamine + HCO3- + H2O <=> 2 ADP + Orthophosphate + L-Glutamate + Carbamoyl phosphate (R00575, EC 6.3.5.5). Catalysed by carbamoyl-phosphate synthase large subunit: carB (F3W81_10730); carbamoyl-phosphate synthase small subunit: carA (F3W81_09500).
3) Carbamoyl phosphate => L-Citrulline. Reaction R01398 (argF), as in step 1 of module M00844.
4) L-Citrulline => N-(L-Arginino)succinate. Reaction R01954 (F3W81_15200), as in step 2 of module M00844.
5) N-(L-Arginino)succinate => L-Arginine. Reaction R01086 (argH), as in step 3 of module M00844.
6) L-Arginine => CO2 + Ammonia. Reaction R13308. No gene is listed for this step.

Further reactions:
N-Acetyl-L-citrulline => L-Citrulline. N-Acetyl-L-citrulline + H2O <=> Acetate + L-Citrulline (R09107, EC 3.5.1.16). Catalysed by acetylornithine deacetylase: argE.
L-Arginine => L-Ornithine + Urea. L-Arginine + H2O <=> L-Ornithine + Urea (R00551, EC 3.5.3.1). Catalysed by arginase: F3W81_01840, rocF (F3W81_11140).
L-Glutamate <=> Ammonia. L-Glutamate + NAD+ + H2O <=> 2-Oxoglutarate + Ammonia + NADH + H+ (R00243, EC 1.4.1.3). Catalysed by glutamate dehydrogenase (NAD(P)+): F3W81_07785.
Ammonia <=> Carbamoyl phosphate. ATP + Ammonia + HCO3- <=> ADP + Carbamoyl phosphate + H2O (R00150, EC 2.7.2.2). Catalysed by carbamate kinase: F3W81_17730.
L-Glutamate <=> Ammonia. L-Glutamate + NADP+ + H2O <=> 2-Oxoglutarate + Ammonia + NADPH + H+ (R00248, EC 1.4.1.3). Catalysed by glutamate dehydrogenase (NAD(P)+): F3W81_07785.
L-Arginine <=> L-Citrulline. L-Arginine + H2O <=> L-Citrulline + Ammonia (R00552, EC 3.5.3.6). Catalysed by arginine deiminase: F3W81_17720.
L-Glutamine => Ammonia. L-Glutamine + H2O <=> L-Glutamate + Ammonia (R00256, EC 3.5.1.2, 6.3.5.5). Catalysed by carbamoyl-phosphate synthase large subunit: carB; carbamoyl-phosphate synthase small subunit: carA; phosphoribosylformylglycinamidine synthase subunit PurQ / glutaminase: purQ (F3W81_04120).
Urea => Ammonia + HCO3-. Urea + 2 H2O <=> HCO3- + 2 Ammonia (R13420, EC 3.5.1.5). Catalysed by urease subunit alpha: ureC (F3W81_09640); urease subunit beta: F3W81_09650; urease subunit gamma: F3W81_09655.
2-Oxoglutarate => L-Glutamate. L-Aspartate + 2-Oxoglutarate <=> Oxaloacetate + L-Glutamate (R00355, EC 2.6.1.1). Catalysed by aspartate aminotransferase: F3W81_10545; aspartate aminotransferase: F3W81_01700, F3W81_13625.

Modules complete in this genome:
Ornithine biosynthesis, glutamate => ornithine (M00028)
Arginine biosynthesis, ornithine => arginine (M00844)
